INTELLECTUAL DEVELOPMENTAL DISORDER WITH SHORT STATURE, FACIAL ANOMALIES, AND SPEECH DEFECTS
Mus musculus, Rat Genome Database disease ontology annotations

IDDSFAS is caused by homozygous mutation in the FBXL3 gene on chromosome 13q22. (OMIM)

Identifier: DOID:9005631
Synonyms: IDDSFAS; Intellectual developmental disorder with short stature, facial anomalies, and speech defects; Intellectual disability, short stature, facial anomalies, and joint dislocations; Mental retardation, short stature, facial anomalies, and joint dislocations
Parent terms: is a intellectual disability; is a Facies; is a Joint Dislocations; is a Dwarfism
Evidence codes: ISO sequence orthology

Genes annotated directly (1):
- Fbxl3 (F-box and leucine-rich repeat protein 3): ISO from OMIM; ISO from ClinVar PMID:25741868
